Sphingolipid metabolism in Pseudoxanthomonas winnipegensis
Subsystem of 2480810.8 (emmamglass/ProbioticsAndWomensHealth), a genome-scale metabolic model of Pseudoxanthomonas winnipegensis. It holds 6 reactions and 12 genes.
The model file names no subsystems; reactions are grouped by the subsystem or pathway that their identifiers have in BiGG, VMH, KEGG or MetaCyc, so a group may be only a fragment of its pathway.
The model names genes by KEGG entries, such as bcai:K788_0002101. These are probably homologs, not this organism's own genes.

1. R06099, EC 3.2.1.23
   LacCer + H2O <-> alpha-D-Galactose + Glucocerebroside  (cytosol)
   Genes: bcai:K788_0002101 or xor:XOC_3201 or lrs:PX52LOC_03356 or xhy:FZ025_16280 or kpnk:BN49_2708

2. D-Glucosyl-N-acylsphingosine glucohydrolase, EC 3.2.1.45
   H2O + Glucocerebroside <-> Ceramide + ALPHA-D-GLUCOSE  (cytosol)
   Genes: xca:xcc-b100_3269 or xhy:FZ025_15685

3. N-Acylsphingosine amidohydrolase, EC 3.5.1.23
   Ceramide + H2O <-> Sphingoid + Fatty acid  (cytosol)
   Genes: nfr:ERS450000_03561

4. Sulfatide sulfohydrolase, EC 3.1.6.1, 3.1.6.8
   Sulfatide + H2O <-> Cerebroside + Sulfate + H+  (cytosol)
   Genes: pcay:FRD00_07775

5. Digalactosylceramide galactohydrolase, EC 3.2.1.22
   Digalactosylceramide + H2O <-> beta D-Galactose + Cerebroside  (cytosol)
   Genes: cak:Caul_0313 or rhd:R2APBS1_3424

6. Acylneuraminyl hydrolase, EC 3.2.1.18
   5-acetamido-3,5-dideoxy-D-glycero-beta-D-galacto-non-2-ulopyranosonate + Cerebroside <-> GM4 + H2O  (cytosol)
   Genes: grw:FTO74_06220